Organism: Sphingomonas koreensis. Proteins placed by automatic annotation (unreviewed entries).

Sub-pathway: L-cysteine from L-serine
Step 2 of 2: cysteine synthase (EC 2.5.1.47). Genes: BRX40_18410 (A0A1L6JDZ8)
  O-acetyl-L-serine + hydrogen sulfide = L-cysteine + acetate [RHEA:14829]

Pathway: L-cysteine biosynthesis (amino-acid biosynthesis) in Sphingomonas koreensis.
